A KEGG organism pathway
Organism: Suncus etruscus (white-toothed pygmy shrew) (Eukaryotes > Animals > Mammals > Eulipotyphla)
The steps and any description are KEGG's general ones. This genome's genes are matched to them by orthology.

[Interactions and regulation (reference wiring, genes placed by orthology)]
  Retinoate/9-cis-Retinoic acid has lost its interaction with the complex of RARB + RXRA/RXRB/RXRG.
  The complex of RASSF1 + RASSF5 has lost its interaction with STK4.
  The complex of CDK4/CDK6 + CCND1 phosphorylates RB1.
  KRAS activates RASSF1, PIK3CD group (PIK3CD, PIK3CB, PIK3CA, PIK3R1, PIK3R3, PIK3R2) and BRAF/RAF1/ARAF.
  RASSF1 binds RASSF5.
  RASSF1 has lost its interaction with CCND1.
  PIK3CD group activates Phosphatidylinositol-3,4,5-trisphosphate.
  Phosphatidylinositol-3,4,5-trisphosphate activates AKT3/AKT2/AKT1 and PDPK1.
  PDPK1 activates AKT3/AKT2/AKT1 by phosphorylation.
  AKT3/AKT2/AKT1 inhibits BAD, CASP9 and FOXO3 by phosphorylation.
  BRAF/RAF1/ARAF activates MAP2K1/MAP2K2 by phosphorylation.
  MAP2K1/MAP2K2 activates MAPK3/MAPK1 by phosphorylation.
  MAPK3/MAPK1 induces expression of CCND1.
  E2F1/E2F2/E2F3 dissociates from RB1.
  EGF activates EGFR and ERBB2.
  ERBB2 activates GRB2 and PIK3CD/PIK3CB/PIK3CA.
  ERBB2 activates PLCG1/PLCG2 by phosphorylation.
  GRB2 activates SOS2/SOS1.
  SOS2/SOS1 activates HRAS/KRAS/NRAS.
  HRAS/KRAS/NRAS activates BRAF/RAF1/ARAF.
  PLCG1/PLCG2 activates Calcium cation and Diacylglycerol.
  Diacylglycerol activates PRKCA/PRKCB/PRKCG.
  PRKCA/PRKCB/PRKCG activates BRAF/RAF1/ARAF.
  Calcium cation activates PRKCA/PRKCB/PRKCG.
  PIK3CD/PIK3CB/PIK3CA activates Phosphatidylinositol-3,4,5-trisphosphate.
  EGFR activates GRB2 and PIK3CD/PIK3CB/PIK3CA.
  EGFR activates PLCG1/PLCG2 by phosphorylation.
  TGFA activates EGFR and ERBB2.
  HGF activates MET.
  MET activates GRB2 and PIK3CD/PIK3CB/PIK3CA.
  TP53 has lost its interaction with CDKN1A, GADD45G/GADD45A/GADD45B, BAX, BAK1, DDB2 and POLK.
  EML4/ALK activates PIK3CD/PIK3CB/PIK3CA and JAK3.
  EML4/ALK indirectly activates HRAS/KRAS/NRAS.
  JAK3 activates STAT3/126016931 [STAT5A]/126016963 [STAT5B] by phosphorylation.
  KIF5C group (KIF5C, KIF5B, KIF5A, RET) is linked to HRAS/KRAS/NRAS (relation type not given).

[Genes]
  PIK3CD (126011501): phosphatidylinositol 4,5-bisphosphate 3-kinase catalytic subunit delta isoform [K00922; EC 2.7.1.153]
  PIK3CB (126012035): phosphatidylinositol 4,5-bisphosphate 3-kinase catalytic subunit beta isoform [K00922; EC 2.7.1.153]
  PIK3CA (126012036): phosphatidylinositol 4,5-bisphosphate 3-kinase catalytic subunit alpha isoform [K00922; EC 2.7.1.153]
  PLCG1 (126017276): 1-phosphatidylinositol 4,5-bisphosphate phosphodiesterase gamma-1 isoform X1 [K01116; EC 3.1.4.11]
  FHIT (126014105): bis(5'-adenosyl)-triphosphatase [K01522; EC 3.6.1.29]
  CDK4 (126022235): cyclin-dependent kinase 4 [K02089; EC 2.7.11.22]
  CDK6 (126024450): cyclin-dependent kinase 6 [K02091; EC 2.7.11.22]
  BAD (126017861): bcl2-associated agonist of cell death [K02158]
  BAX (126027215): apoptosis regulator BAX isoform X1 [K02159]
  PIK3R1 (126001552): LOW QUALITY PROTEIN: phosphatidylinositol 3-kinase regulatory subunit alpha [K02649]
  PIK3R3 (126011086): phosphatidylinositol 3-kinase regulatory subunit gamma isoform X1 [K02649]
  PIK3R2 (126030200): phosphatidylinositol 3-kinase regulatory subunit beta [K02649]
  PRKCA (126017297): protein kinase C alpha type [K02677; EC 2.7.11.13]
  HRAS (126019084): GTPase HRas [K02833]
  SOS2 (125999018): son of sevenless homolog 2 [K03099]
  SOS1 (126023864): son of sevenless homolog 1 isoform X1 [K03099]
  POLK (126001478): DNA polymerase kappa [K03511; EC 2.7.7.7]
  EGF (126027570): pro-epidermal growth factor [K04357]
  EGFR (126013961): epidermal growth factor receptor [K04361; EC 2.7.10.1]
  GRB2 (126003551): growth factor receptor-bound protein 2 [K04364]
  BRAF (126010754): serine/threonine-protein kinase B-raf isoform X1 [K04365; EC 2.7.11.1]
  RAF1 (125998044): RAF proto-oncogene serine/threonine-protein kinase isoform X1 [K04366; EC 2.7.11.1]
  MAP2K1 (126021920): dual specificity mitogen-activated protein kinase kinase 1 [K04368; EC 2.7.12.2]
  MAP2K2 (126029670): dual specificity mitogen-activated protein kinase kinase 2 [K04369; EC 2.7.12.2]
  MAPK3 (126029893): mitogen-activated protein kinase 3 [K04371; EC 2.7.11.24]
  MAPK1 (126033704): mitogen-activated protein kinase 1 [K04371; EC 2.7.11.24]
  CASP9 (126006575): caspase-9 [K04399; EC 3.4.22.62]
  GADD45G (126003398): growth arrest and DNA damage-inducible protein GADD45 gamma [K04402]
  GADD45A (126010817): growth arrest and DNA damage-inducible protein GADD45 alpha [K04402]
  GADD45B (126031185): growth arrest and DNA damage-inducible protein GADD45 beta [K04402]
  STK4 (126017350): serine/threonine-protein kinase 4 [K04411]
  TP53 (125998025): LOW QUALITY PROTEIN: cellular tumor antigen p53 [K04451]
  AKT3 (126013417): RAC-gamma serine/threonine-protein kinase isoform X1 [K04456; EC 2.7.11.1]
  AKT2 (126028133): RAC-beta serine/threonine-protein kinase [K04456; EC 2.7.11.1]
  AKT1 (126033346): RAC-alpha serine/threonine-protein kinase [K04456; EC 2.7.11.1]
  CCND1 (126019074): G1/S-specific cyclin-D1 [K04503]
  STAT3 (126020260): signal transducer and activator of transcription 3 [K04692]
  ERBB2 (126016368): receptor tyrosine-protein kinase erbB-2 [K05083; EC 2.7.10.1]
  MET (126004843): hepatocyte growth factor receptor isoform X1 [K05099; EC 2.7.10.1]
  ALK (126023850): ALK tyrosine kinase receptor [K05119; EC 2.7.10.1]
  RET (125995054): proto-oncogene tyrosine-protein kinase receptor Ret [K05126; EC 2.7.10.1]
  HGF (126008496): hepatocyte growth factor isoform X1 [K05460]
  PLCG2 (126027269): 1-phosphatidylinositol 4,5-bisphosphate phosphodiesterase gamma-2 [K05859; EC 3.1.4.11]
  PDPK1 (126001240): 3-phosphoinositide-dependent protein kinase 1 isoform X1 [K06276; EC 2.7.11.1]
  RB1 (126016198): retinoblastoma-associated protein isoform X1 [K06618]
  E2F3 (125996177): transcription factor E2F3 [K06620]
  CDKN1A (125996497): cyclin-dependent kinase inhibitor 1 [K06625]
  KRAS (126022823): GTPase KRas isoform X1 [K07827]
  NRAS (125997372): GTPase NRas [K07828]
  RASSF5 (126004546): ras association domain-containing protein 5 [K08015]
  RXRA (126009545): retinoic acid receptor RXR-alpha [K08524]
  RXRB (125995682): retinoic acid receptor RXR-beta isoform X1 [K08525]
  RXRG (126014302): LOW QUALITY PROTEIN: retinoic acid receptor RXR-gamma [K08526]
  RARB (125997880): retinoic acid receptor beta [K08528]
  TGFA (126024677): protransforming growth factor alpha [K08774]
  ARAF (125999333): serine/threonine-protein kinase A-Raf [K08845; EC 2.7.11.1]
  E2F2 (126011154): transcription factor E2F2 [K09389]
  FOXO3 (126005875): forkhead box protein O3 [K09408]
  RASSF1 (126014079): ras association domain-containing protein 1 isoform X1 [K09850]
  DDB2 (126017658): DNA damage-binding protein 2 [K10140]
  KIF5C (126008758): kinesin heavy chain [K10396; EC 5.6.1.3]
  KIF5B (126013939): LOW QUALITY PROTEIN: kinesin-1 heavy chain [K10396; EC 5.6.1.3]
  KIF5A (126022217): kinesin heavy chain isoform X1 [K10396; EC 5.6.1.3]
  JAK3 (126030203): tyrosine-protein kinase JAK3 [K11218; EC 2.7.10.2]
  126016931: signal transducer and activator of transcription 5A [K11223]
  126016963: signal transducer and activator of transcription 5B [K11224]
  BAK1 (125996343): bcl-2 homologous antagonist/killer [K14021]
  EML4 (126023906): echinoderm microtubule-associated protein-like 4 [K15420]
  E2F1 (126017556): transcription factor E2F1 [K17454]
  PRKCB (126030861): protein kinase C beta type isoform X1 [K19662; EC 2.7.11.13]
  PRKCG (126027978): protein kinase C gamma type [K19663; EC 2.7.11.13]

Name of this pathway: Non-small cell lung cancer - Suncus etruscus (white-toothed pygmy shrew)
KEGG pathway setr05223
Class: Human Diseases > Cancer: specific types

Lung cancer is a leading cause of cancer death among men and women in industrialized countries. Non-small-cell lung cancer (NSCLC) accounts for approximately 85% of lung cancer and represents a heterogeneous group of cancers, consisting mainly of squamous cell (SCC), adeno (AC) and large-cell carcinoma. Molecular mechanisms altered in NSCLC include activation of oncogenes, such as K-RAS, EGFR and EML4-ALK, and inactivation of tumorsuppressor genes, such as p53, p16INK4a, RAR-beta, and RASSF1. Point mutations within the K-RAS gene inactivate GTPase activity and the p21-RAS protein continuously transmits growth signals to the nucleus. Mutations or overexpression of EGFR leads to a proliferative advantage. EML4-ALK fusion leads to constitutive ALK activation, which causes cell proliferation, invasion, and inhibition of apoptosis. Inactivating mutation of p53 can lead to more rapid proliferation and reduced apoptosis. The protein encoded by the p16INK4a inhibits formation of CDK-cyclin-D complexes by competitive binding of CDK4 and CDK6. Loss of p16INK4a expression is a common feature of NSCLC. RAR-beta is a nuclear receptor that bears vitamin-A-dependent transcriptional activity. RASSF1A is able to form heterodimers with Nore-1, an RAS effector.Therefore loss of RASSF1A might shift the balance of RAS activity towards a growth-promoting effect.
